Organism: Salvia bowleyana
Source: MapMan bin assignment (PLAZA 5.0)

Genes assigned to this bin (1):
- SalBow7G2204

MapMan bin: DNA damage response > DNA damage sensing and signalling > DNA damage response regulator (SOG1)
Identifier: 14.1.2
Parent bin: DNA damage response > DNA damage sensing and signalling
